Arabinogalactan biosynthesis - Mycobacterium - Marisediminicola antarctica
KEGG pathway mant00572
Organism: Marisediminicola antarctica (Prokaryotes > Bacteria > Actinomycetota > Marisediminicola)
The steps and any description are KEGG's general ones. This genome's genes are matched to them by orthology.
Class: Metabolism > Glycan biosynthesis and metabolism

Just like lipoarabinomannan (map00571), arabinogalactan (AG) is a major heteropolysaccharide found on the mycobacterium cell wall. AG consists of a linear galactan chain of galactofuranosyl (Galf) residues covalently connected to peptidoglycan (PG), with branches of three similar arabinan chains comprising arabinofuranosyl (Araf) residues. The non-reducing ends of arabinans are often covalently attached to the long fatty acids of mycolic acids. Thus, the covalently linked network of PG and mycolylated AG, termed the mycolyl-arabinogalactan-peptidoglycan (mAGP) complex, forms an exceptionally robust cell wall and provides a permeability barrier to antibiotics.

Galactofuranan biosynthesis, decaprenyl phosphate + UDP-GlcNAc (+ dTDP-Rha/UDP-Galf) => GL-5 (module M00888, partly present)
1. Decaprenol phosphate + UDP-N-acetyl-D-glucosamine => GlcNAc-pyrophosphoryldecaprenol. UDP-N-acetyl-D-glucosamine + Decaprenol phosphate <=> UMP + GlcNAc-pyrophosphoryldecaprenol (R12075, EC 2.7.8.35). Catalysed by UDP-GlcNAc:undecaprenyl-phosphate/decaprenyl-phosphate GlcNAc-1-phosphate transferase: BHD05_08340.
2. GlcNAc-pyrophosphoryldecaprenol + dTDP-L-rhamnose => Rhamnosyl-N-acetyl-glucosaminyl-decaprenyl diphosphate. Reaction R12077. No gene is listed for this step.
3. Rhamnosyl-N-acetyl-glucosaminyl-decaprenyl diphosphate + UDP-alpha-D-galactofuranose => Glycolipid 3. UDP-alpha-D-galactofuranose + Rhamnosyl-N-acetyl-glucosaminyl-decaprenyl diphosphate <=> UDP + Glycolipid 3 (R12078, EC 2.4.1.287). Catalysed by rhamnopyranosyl-N-acetylglucosaminyl-diphospho-decaprenol beta-1,3/1,4-galactofuranosyltransferase: BHD05_15495.
4. Glycolipid 3 => Glycolipid 4. UDP-alpha-D-galactofuranose + Glycolipid 3 <=> UDP + Glycolipid 4 (R12079, EC 2.4.1.287). Catalysed by rhamnopyranosyl-N-acetylglucosaminyl-diphospho-decaprenol beta-1,3/1,4-galactofuranosyltransferase: BHD05_15495.
5. Glycolipid 4 => Glycolipid 5. UDP-alpha-D-galactofuranose + Glycolipid 4 <=> UDP + Glycolipid 5 (R12080, EC 2.4.1.288). Catalysed by galactofuranosylgalactofuranosylrhamnosyl-N-acetylglucosaminyl-diphospho-decaprenol beta-1,5/1,6-galactofuranosyltransferase: BHD05_15510.
